Pathway: Polycomb repressive complex - Rhagoletis zephyria (snowberry fruit fly)
KEGG pathway rze03083
Organism: Rhagoletis zephyria (snowberry fruit fly) (Eukaryotes > Animals > Insects > Diptera)
The steps and any description are KEGG's general ones. This genome's genes are matched to them by orthology.
Class: Genetic Information Processing > Chromosome

## Genes
E(z) (108370183): histone-lysine N-methyltransferase E(z) isoform X1 [K11430; EC 2.1.1.356]
escl (108373229): polycomb protein esc [K11462]
esc (108358096): polycomb protein esc [K11462]
Su(z)12 (108363308): polycomb protein Su(z)12 isoform X1 [K11463]
Caf1-55 (108363527): probable histone-binding protein Caf1 [K10752]
108374424: histone-binding protein RBBP4-like [K10752]
Jarid2 (108379447): microtubule-associated protein futsch [K11478]
caly (108380443): ubiquitin carboxyl-terminal hydrolase calypso [K08588; EC 3.4.19.12]
108380970: UDP-N-acetylglucosamine--peptide N-acetylglucosaminyltransferase 110 kDa subunit-like [K09667; EC 2.4.1.255]
sxc (108363137): UDP-N-acetylglucosamine--peptide N-acetylglucosaminyltransferase 110 kDa subunit isoform X1 [K09667; EC 2.4.1.255]
108364024: host cell factor-like isoform X1 [K14966]
108358430: host cell factor-like [K14966]
108379070: polycomb protein PHO-like [K09201]
FoxK (108361938): probable serine/threonine-protein kinase DDB_G0276461 isoform X1 [K09404]
Sce (108362401): E3 ubiquitin-protein ligase RING1 isoform X1 [K10695; EC 2.3.2.27]
108355459: E3 ubiquitin-protein ligase RING2-like [K10695; EC 2.3.2.27]
108357765: E3 ubiquitin-protein ligase RING1-like [K10695; EC 2.3.2.27]
108375699: polycomb group protein Pc-like [K11455]
108357314: polycomb group protein Pc-like [K11455]
Scm (108364385): polycomb protein Scm [K11461]
Sfmbt (108361158): polycomb protein Sfmbt [K26269]
aurB (108355000): aurora kinase B [K11479; EC 2.7.11.1]
108369614: ubiquitin-conjugating enzyme E2-17 kDa [K06689; EC 2.3.2.23]
108381321: ubiquitin-conjugating enzyme E2-17 kDa-like [K06689; EC 2.3.2.23]
108382647: ubiquitin-conjugating enzyme E2-17 kDa-like [K06689; EC 2.3.2.23]
108372812: ubiquitin-conjugating enzyme E2 4-like [K06689; EC 2.3.2.23]
Usp16-45 (108362302): ubiquitin carboxyl-terminal hydrolase 45 [K11844; EC 3.4.19.12]
RYBP (108359287): YY1-associated factor 2 [K11468]
108380816: jmjC domain-containing histone demethylation protein 1-like [K10276; EC 1.14.11.27]
LOC108355214 (108355214): S-phase kinase-associated protein 1-like [K03094]
LOC108357450 (108357450): S-phase kinase-associated protein 1 [K03094]
108377430: ubiquitin carboxyl-terminal hydrolase 7-like [K11838; EC 3.4.19.12]
108380415: ubiquitin carboxyl-terminal hydrolase 7-like [K11838; EC 3.4.19.12]
108381107: ubiquitin carboxyl-terminal hydrolase 7-like [K11838; EC 3.4.19.12]
Usp7 (108374514): ubiquitin carboxyl-terminal hydrolase 7 [K11838; EC 3.4.19.12]
l(3)73Ah (108360070): polycomb group RING finger protein 3 [K11488]
108369648: polycomb group RING finger protein 3-like [K11488]
CkIIbeta (108366107): casein kinase II subunit beta isoform X1 [K03115]
108371421: DDB1- and CUL4-associated factor 7-like [K11805]
wap (108364402): DDB1- and CUL4-associated factor 7 [K11805]
108364107: testis-expressed sequence 10 protein [K14827]
108366621: histone acetyltransferase p300-like [K04498; EC 2.3.1.48]
108365014: histone acetyltransferase p300-like isoform X1 [K04498; EC 2.3.1.48]
108379921: transcription factor Dp-1-like [K04683]
Dp (108363836): transcription factor Dp isoform X1 [K04683]
Max (108369047): protein max [K04453]
108382551: protein max-like [K04453]
108365544: chromobox protein homolog 3-like [K11586]
108365545: chromobox protein homolog 3-like [K11586]
108363601: protein will die slowly-like [K14963]
108374775: WD repeat-containing protein 5-like [K14963]
108357669: LOW QUALITY PROTEIN: protein will die slowly-like [K14963]
HDAC1 (108362945): histone deacetylase Rpd3 [K06067; EC 3.5.1.98]
